Organism: Aquipseudomonas alcaligenes NBRC 14159. Proteins placed by automatic annotation (unreviewed entries).

Sub-pathway: glycolate from 2-phosphoglycolate
Step 1 of 1: phosphoglycolate phosphatase (EC 3.1.3.18). Genes: gph (PA6_037_00200, U2ZTK7)
  2-phosphoglycolate + H2O = glycolate + phosphate [RHEA:14369]

Pathway: glycolate biosynthesis (organic acid metabolism) in Aquipseudomonas alcaligenes NBRC 14159.
